A KEGG organism pathway
Organism: Paracoccus aestuarii (Prokaryotes > Bacteria > Alphaproteobacteria > Paracoccus)
Genes are placed on KEGG's reference pathway by orthology. The organism may not use every step.

[Genes]
cysE (JHW48_08125): serine O-acetyltransferase [K00640; EC 2.3.1.30]

This pathway is Exopolysaccharide biosynthesis - Paracoccus aestuarii.
KEGG pathway paex00543
Class: Metabolism > Glycan biosynthesis and metabolism
